# Coenzyme metabolism > iron-sulfur cluster assembly machinery > mitochondrial ISC system

Organism: Gossypium hirsutum
Source: MapMan bin assignment (PLAZA 5.0)

Coenzyme metabolism > iron-sulfur cluster assembly machinery > mitochondrial ISC system > assembly phase (25):
- Gohir.A02G105801
- Gohir.A12G180600
- Gohir.D07G007400
- Gohir.D02G185101
- Gohir.D05G257400
- Gohir.D12G183300
- Gohir.A05G035600
- Gohir.A07G233100
- Gohir.A12G081500
- Gohir.D03G077800
- Gohir.A05G255700
- Gohir.D06G078600
- Gohir.D05G037100
- Gohir.D12G078300
- Gohir.A03G069100
- Gohir.D08G247300
- Gohir.A08G226900
- Gohir.A03G161900
- Gohir.A06G079201
- Gohir.D03G095600
- Gohir.A03G154550
- Gohir.D12G183150
- Gohir.D02G151350
- Gohir.A07G004800
- Gohir.D07G240300

Coenzyme metabolism > iron-sulfur cluster assembly machinery > mitochondrial ISC system > transfer phase (19):
Gohir.A09G013133, Gohir.D03G157900, Gohir.A03G011900, Gohir.A12G221000, Gohir.A08G060900, Gohir.A01G200100, Gohir.A05G287600, Gohir.D01G190200, Gohir.D04G100300, Gohir.D12G018100, Gohir.D09G011800, Gohir.D11G214600, Gohir.D12G223300, Gohir.D12G018000, Gohir.D05G288800, Gohir.A12G017400, Gohir.A11G208901, Gohir.A12G017300, Gohir.A04G063300

Coenzyme metabolism > iron-sulfur cluster assembly machinery > mitochondrial ISC system > export machinery (5):
Gohir.A03G022800 Gohir.A04G118800 Gohir.D03G145900 Gohir.D04G160500 Gohir.D13G044800

Identifier: 7.11.2
Parent bin: Coenzyme metabolism > iron-sulfur cluster assembly machinery
Child terms with annotated genes: Coenzyme metabolism > iron-sulfur cluster assembly machinery > mitochondrial ISC system > assembly phase (25); Coenzyme metabolism > iron-sulfur cluster assembly machinery > mitochondrial ISC system > transfer phase (19); Coenzyme metabolism > iron-sulfur cluster assembly machinery > mitochondrial ISC system > export machinery (5)
